Fatty acid beta-oxidation in Streptosporangium album

Class: Lipid metabolism. Proteins placed by automatic annotation (unreviewed entries).

Member: 3-hydroxyacyl-CoA dehydrogenase (EC 1.1.1.35). Genes: FHR32_000241 (A0A7W7RQZ3)
  a (3S)-3-hydroxyacyl-CoA + NAD(+) = a 3-oxoacyl-CoA + NADH + H(+) [RHEA:22432]
